One subsystem of AGORA2 Faecalibacterium prausnitzii ERR1022279, a genome-scale metabolic model of Faecalibacterium prausnitzii ERR1022279, version 2.01: 7 reactions and 4 genes.

- LL-2,6-Diaminoheptanedioate + 2-Oxoglutarate <-> L-glutamate + H2O + H+ + 2,3,4,5-Tetrahydrodipicolinate in the cytosol. L,L-diaminopimelate aminotransferase (EC 2.6.1.83), encoded by ERR1022279.contigs.RAST.CDS.1524.
- LL-2,6-Diaminoheptanedioate <-> meso-2,6-Diaminoheptanedioate in the cytosol. diaminopimelate epimerase (EC 5.1.1.7), encoded by ERR1022279.contigs.RAST.CDS.1523.
- meso-2,6-Diaminoheptanedioate + H+ -> CO2 + L-lysine in the cytosol. diaminopimelate decarboxylase (EC 4.1.1.20), encoded by ERR1022279.contigs.RAST.CDS.2515.
- H+ + L-lysine -> 1,5-Diaminopentane + CO2 in the cytosol. lysine decarboxylase (EC 4.1.1.18), encoded by ERR1022279.contigs.RAST.CDS.1445.
- L-Aspartate 4-semialdehyde + Pyruvate -> 2,3-Dihydrodipicolinate + 2 H2O + H+ in the cytosol. dihydrodipicolinate synthase (EC 4.3.3.7), no gene assigned.
- 2,3-Dihydrodipicolinate + H+ + NADPH -> NADP+ + 2,3,4,5-Tetrahydrodipicolinate in the cytosol. dihydrodipicolinate reductase (NADPH) (EC 1.3.1.26), no gene assigned.
- L-2-Amino-6-oxopimelate -> H2O + H+ + 2,3,4,5-Tetrahydrodipicolinate in the cytosol. L-2-Amino-6-oxopimelate conversion to 2,3,4,5-Tetrahydrodipicolinate (spontaneous), no gene assigned.

Genes: ERR1022279.contigs.RAST.CDS.1524, ERR1022279.contigs.RAST.CDS.2515, ERR1022279.contigs.RAST.CDS.1523, ERR1022279.contigs.RAST.CDS.1445

Subsystem: Lysine metabolism